Polycystic kidney disease pathway
Organism: Equus caballus. WikiPathways WP2571.
This pathway was inferred from Homo sapiens pathway WP2571.gpml (WP2571_r140713) with a 92.0% conversion rate.
Classified as: kidney disease pathway; signaling pathway; kidney cell; polycystic kidney disease

A putative PKD pathway proposed in Torres 2009 (Figure 2), showing up or down regulated genes.


V2R antagonists from Wikipedia.

Steps of the pathway:
- (EGF, IGF1, VEGFB) binds (KDR, FLT1, ERBB2, IGF1R)
- (KDR, FLT1, ERBB2, IGF1R) leads to (NRAS, KRAS, HRAS)
- (NRAS, KRAS, HRAS) leads to BRAF
- BRAF leads to MAP2K2
- MAP2K2 leads to MAPK3
- MAPK3 leads to TNF [nucleus]
- MAPK3 leads to RPS6KA1
- MAPK3 inhibits (TSC2, TSC1)
- TNF [nucleus] -> TNF [nucleus] (transcription/translation)
- RPS6KA1 leads to TNF [nucleus]
- RPS6KA1 inhibits (TSC2, TSC1)
- (TSC2, TSC1) inhibits RHEB
- RHEB leads to MTOR
- MTOR leads to [Protein synthesis]
- [Protein synthesis] leads to CCND1 [nucleus]
- CFTR inhibitors inhibits CFTR
- Ca²⁺ -- Ca²⁺ [ER] (stimulated by PKD1:PKD2 complex)
- TKIs inhibits (KDR, FLT1, ERBB2, IGF1R)
- TNF antagonist inhibits TNF
- TNF leads to IKBKB
- IKBKB inhibits (TSC2, TSC1)
- Triptolide leads to PKD2 [ER]
- PKD2 [ER] leads to Ca²⁺
- Ca²⁺ leads to PDE1A
- Ca²⁺ inhibits ADCY6
- KCa3.1 inhibitors inhibits KCNN4
- PKA stimulates CFTR
- Ca²⁺ -- Ca²⁺ [ER] (stimulated by SOC:PKD1:2xPKD2 complex)
- Ca²⁺ [ER] -- Ca²⁺ [ER]
- Ca²⁺ [ER] -- Ca²⁺ (stimulated by PKD2 [ER])
- Ca²⁺ [ER] -- Ca²⁺
- Src inhibitors inhibits SRC
- SRC leads to (NRAS, KRAS, HRAS)
- PKA leads to SRC
- (Cl⁻, Na⁺, K⁺) leads to (Na⁺, Cl⁻, K⁺) (catalysed by SLC12A2)
- (Na⁺, Cl⁻, K⁺) leads to (Na⁺, K⁺) (catalysed by Na+/K+-ATPase)
- K⁺ -- K⁺ (catalysed by KCNN4)
- Cl⁻ -- Cl⁻ (catalysed by CFTR)
- MEK inhibitors inhibits MAP2K2
- CTNNB1 leads to CCND1 [nucleus]
- CTNNB1 leads to Proteasome (promoted by GSK3B)
- ATP leads to cAMP (catalysed by ADCY6)
- cAMP leads to AMP
- cAMP leads to PKA
- Metformin leads to AMPK (PRKAA1, PRKAA2, PRKAB1, PRKAB2, PRKAG1, PRKAG2, PRKAG3)
- AMPK (PRKAA1, PRKAA2, PRKAB1, PRKAB2, PRKAG1, PRKAG2, PRKAG3) leads to (TSC2, TSC1)
- PLCG2 leads to IP3
- ATP leads to ADP (catalysed by Na+/K+-ATPase)
- ADP leads to AMP
- AMP leads to AMPK (PRKAA1, PRKAA2, PRKAB1, PRKAB2, PRKAG1, PRKAG2, PRKAG3) (with STK11)
- mTOR inhibitors inhibits MTOR
- Somatostatin binds SSTR2
- Vasopressin binds V2R (AVPR2)
- CDK inhibitors inhibits CCND1 [nucleus]
- V2RA (Mozavaptan, lixivaptan, Satavaptan, Tolvaptan) inhibits V2R (AVPR2)
- SFRP4 leads to (WNT1, WNT2, WNT2B, WNT3, WNT3A, WNT4, WNT5A, WNT5B, WNT6, WNT7B, WNT8A, WNT8B, WNT9A, WNT9B, WNT10A, WNT10B, WNT11, WNT16, WNT7A (LOC111768287))
- SFRP4 inhibits (WNT1, WNT2, WNT2B, WNT3, WNT3A, WNT4, WNT5A, WNT5B, WNT6, WNT7B, WNT8A, WNT8B, WNT9A, WNT9B, WNT10A, WNT10B, WNT11, WNT16, WNT7A (LOC111768287))
- (WNT1, WNT2, WNT2B, WNT3, WNT3A, WNT4, WNT5A, WNT5B, WNT6, WNT7B, WNT8A, WNT8B, WNT9A, WNT9B, WNT10A, WNT10B, WNT11, WNT16, WNT7A (LOC111768287)) modifies (FZD1, FZD2, FZD3, FZD4, FZD5, FZD6, FZD7, FZD8, FZD9, FZD10)
- (FZD1, FZD2, FZD3, FZD4, FZD5, FZD6, FZD7, FZD8, FZD9, FZD10) leads to (DVL1, DVL2, DVL3)
- (DVL1, DVL2, DVL3) inhibits GSK3B
- GSK3B leads to (TSC2, TSC1)

Also drawn, without a connecting line: GNAI1; GNAI2; GNAS; GNAI3

Gene products (84): FZD1, FZD2, FZD3, FZD4, FZD5, FZD6, FZD7, FZD8, FZD9, FZD10, WNT1, WNT2, WNT2B, WNT3, WNT3A, WNT4, WNT5A, WNT5B, WNT6, WNT7B, WNT8A, WNT8B, WNT9A, WNT9B, WNT10A, WNT10B, WNT11, WNT16, NRAS, TNF, LOC111768287, KRAS, CCND1, IKBKB, PKD1, MTOR, HRAS, DVL1, PRKAA1, KDR, RHEB, TSC2, RPS6KA1, TSC1, MAPK3, MAP2K2, GSK3B, PDE1A, ADCY6, BRAF, SRC, PKD2, PLCG2, EGF, IGF1, VEGFB, CFTR, SSTR2, AVPR2, GNAS, SFRP4, STK11, FOS, JUN, MYC, SLC12A2, KCNN4, CTNNB1, DVL2, DVL3, GNAI1, GNAI2, GNAI3, GNA11, GNAQ, FLT1, ERBB2, IGF1R, PRKAA2, PRKAB1, PRKAB2, PRKAG1, PRKAG2, PRKAG3

Small molecules: mTOR inhibitors, K⁺ (CHEBI:29103), Mozavaptan (CHEBI:135694), Cl⁻ (CHEBI:17996), Na⁺ (CHEBI:29101), lixivaptan (Wikidata Q6659958), AMP (CHEBI:16027), Ca²⁺ (CHEBI:29108), cAMP (CHEBI:17489), Metformin (CHEBI:6801), IP3 (CHEBI:16595), Triptolide (CHEBI:9747), Somatostatin (HMDB0013072), Vasopressin (HMDB0001980), ADP (CHEBI:16761), ATP (CHEBI:15422), Satavaptan (Wikidata Q7425965), Tolvaptan (CHEBI:32246), TNF antagonist, CFTR inhibitors, KCa3.1 inhibitors, Src inhibitors, MEK inhibitors, CDK inhibitors (CHEBI:82665), TKIs

Linked pathways: Protein synthesis
Diagram labels: Nucleus
Notes on components:
- PKD1: Also known as PKD1.
- PKD2: Also known as PKD2.
References:
- Growth hormone synthesis, secretion and action https://www.genome.jp/pathway/hsa04935. URL https://www.genome.jp/pathway/hsa04935
- Torres VE et al. (2009) Autosomal dominant polycystic kidney disease: the last 3 years. Kidney Int. PMID 19455193